Transport, Outer Membrane in Ilumatobacter nonamiensis YM16 303
Subsystem of EMBL GEMs Ilumatobacter nonamiensis YM16 303, a genome-scale metabolic model of Ilumatobacter nonamiensis YM16 303. It holds 8 reactions and 2 genes.
The model file names no subsystems; reactions are grouped by the subsystem or pathway that their identifiers have in BiGG, VMH, KEGG or MetaCyc, so a group may be only a fragment of its pathway.

1. 3,4DHBZt2
   3,4-Dihydroxybenzoate [extracellular space] ⇌ 3,4-Dihydroxybenzoate [periplasm]

2. 3-methylbutanoic acid transport via diffusion (extracellular to periplasm)
   3-Methylbutanoic acid [extracellular space] ⇌ 3-Methylbutanoic acid [periplasm]

3. 4-Hydroxybenzoate transport (extracellular)
   4-Hydroxybenzoate [extracellular space] ⇌ 4-Hydroxybenzoate [periplasm]

4. Adenosine transport via diffusion (extracellular to periplasm)
   Adenosine [extracellular space] ⇌ Adenosine [periplasm]

5. Catechol transport via diffusion  extracellular to periplasm
   Catechol [extracellular space] ⇌ Catechol [periplasm]

6. Deoxyadenosine transport via diffusion (extracellular to periplasm)
   Deoxyadenosine [extracellular space] ⇌ Deoxyadenosine [periplasm]

7. Deoxycytidine transport via diffusion (extracellular to periplasm)
   Deoxycytidine [extracellular space] ⇌ Deoxycytidine [periplasm]

8. 4-hydroxyphenylacetate transport via diffusion (extracellular to periplasm)
   4-Hydroxyphenylacetate [extracellular space] ⇌ 4-Hydroxyphenylacetate [periplasm]
   Genes: WP_040493011.1 or WP_040493061.1